Protein translocation > chloroplast > thylakoid membrane SRP insertion system > SRP receptor protein (cpFtsY)
Chara braunii, MapMan bin assignment (PLAZA 5.0)

Identifier: 23.1.7.4
Parent bin: Protein translocation > chloroplast > thylakoid membrane SRP insertion system

Genes assigned to this bin (2):
- CBR_g45388
- CBR_g8497
